Peptidyl-diphthamide biosynthesis in Pneumocystis carinii B80

Class: Protein modification. Proteins placed by automatic annotation (unreviewed entries).

Member: 2-(3-amino-3-carboxypropyl)histidine synthase (EC 2.5.1.108). Genes: T552_00198 (A0A0W4ZT65)
  L-histidyl-[translation elongation factor 2] + S-adenosyl-L-methionine = 2-[(3S)-amino-3-carboxypropyl]-L-histidyl-[translation elongation factor 2] + S-methyl-5'-thioadenosine + H(+) [RHEA:36783]
Member: diphthine methyl ester synthase (EC 2.1.1.314). Genes: T552_04166 (A0A0W4ZFD3)
  2-[(3S)-amino-3-carboxypropyl]-L-histidyl-[translation elongation factor 2] + 4 S-adenosyl-L-methionine = diphthine methyl ester-[translation elongation factor 2] + 4 S-adenosyl-L-homocysteine + 3 H(+) [RHEA:42652]
Member. Genes: T552_03290 (A0A0W4ZC86)
  [3Fe-4S](1+)-[protein] + Fe(2+)-[Dph3] = [3Fe-4S](0)-[protein] + Fe(3+)-[Dph3] [RHEA:71235]
  2 [3Fe-4S](0)-[protein] + 2 Fe(2+)-[Dph3] + NADH = 2 [4Fe-4S](1+)-[protein] + 2 [Dph3] + NAD(+) + H(+) [RHEA:71239]
Other members. Genes: T552_02865 (A0A0W4ZDC4), T552_00588 (A0A0W4ZP10)
